Organism: Setaria viridis
Source: MapMan bin assignment (PLAZA 5.0)

Genes assigned to this bin (2):
- LOC117856814 (DEAD-box ATP-dependent RNA helicase 20)
- LOC117855267 (DEAD-box ATP-dependent RNA helicase 30)

MapMan bin: RNA processing > pre-mRNA splicing > U2-type-intron-specific major spliceosome > U1 small nuclear ribonucleoprotein particle (snRNP) > pre-mRNA splicing regulator (DDX5)
Identifier: 16.2.1.1.4
Parent bin: RNA processing > pre-mRNA splicing > U2-type-intron-specific major spliceosome > U1 small nuclear ribonucleoprotein particle (snRNP)
